Organism: Hordeum vulgare
Source: MapMan bin assignment (PLAZA 5.0)

Genes assigned to this bin (1):
- Horvu_MOREX_4H01G482900

MapMan bin: Protein modification > cysteine disulfide formation > chloroplast > thiol-disulfide oxidoreductase (LTO1)
Identifier: 18.12.2.1
Parent bin: Protein modification > cysteine disulfide formation > chloroplast
